One subsystem of Path2Models BMID000000141739, a genome-scale metabolic model of Coprinopsis cinerea (strain Okayama-7 / 130 / ATCC MYA-4618 / FGSC 9003): 63 reactions and 67 genes.
The model assigns no subsystems; reactions are grouped by the KEGG pathway of their KEGG reaction, so a group may be only a fragment of its pathway. Arrows are two-way because the pipeline did not curate directions.

reaction | equation | compartment | EC | gene rule | PMID
(S)-dihydroorotate:fumarate oxidoreductase | orotate + succinate(2-) ⇌ (S)-dihydroorotate + fumarate(2-) | intracellular | 1.3.98.1 | CC1G_00927 or CC1G_03745 | -
(S)-dihydroorotate amidohydrolase | H2O + (S)-dihydroorotate ⇌ H(+) + N-carbamoyl-L-aspartate(2-) | intracellular | 3.5.2.3 | CC1G_00036 | -
carbamoyl-phosphate:L-aspartate carbamoyltransferase | H(+) + N-carbamoyl-L-aspartate(2-) + phosphate ⇌ carbamoyl phosphate(2-) + L-aspartate(1-) | intracellular | 2.1.3.2 | CC1G_04764 | -
hydrogen-carbonate:L-glutamine amido-ligase (ADP-forming, carbamate-phosphorylating) | H2O + 2 ATP + L-glutamine zwitterion + bicarbonate ⇌ 2 H(+) + carbamoyl phosphate(2-) + 2 ADP + L-glutamate + phosphate | intracellular | 6.3.5.5 | CC1G_01969 or CC1G_04764 or CC1G_11823 | -
UTP:L-glutamine amido-ligase (ADP-forming) | 2 H(+) + CTP(3-) + ADP + L-glutamate + phosphate ⇌ UTP (3-) + H2O + ATP + L-glutamine zwitterion | intracellular | 6.3.4.2 | CC1G_05482 | -
UTP:RNA uridylyltransferase | diphosphate(3-) + A 3'-phosphopolynucleotide ⇌ UTP (3-) + A 3'-phosphopolynucleotide | intracellular | 2.7.7.48, 2.7.7.52, 2.7.7.6 | CC1G_00092 or CC1G_00908 or CC1G_01405 or CC1G_01807 or CC1G_01891 or CC1G_02442 or CC1G_02497 or CC1G_03641 or CC1G_03663 or CC1G_04529 or CC1G_04588 or CC1G_05154 or CC1G_06442 or CC1G_06815 or CC1G_07076 or CC1G_07726 or CC1G_09123 or CC1G_09692 or CC1G_10436 or CC1G_11201 or CC1G_11229 or CC1G_11381 or CC1G_13619 or CC1G_14600 or CC1G_15845 | -
CTP:RNA cytidylyltransferase (DNA-directed) | A 3'-phosphopolynucleotide + CTP(3-) ⇌ diphosphate(3-) + A 3'-phosphopolynucleotide | intracellular | 2.7.7.48, 2.7.7.6 | CC1G_00092 or CC1G_00908 or CC1G_01405 or CC1G_01807 or CC1G_01891 or CC1G_02442 or CC1G_02497 or CC1G_03641 or CC1G_03663 or CC1G_04529 or CC1G_04588 or CC1G_05154 or CC1G_06442 or CC1G_06815 or CC1G_07076 or CC1G_07726 or CC1G_09123 or CC1G_09692 or CC1G_10436 or CC1G_11201 or CC1G_11229 or CC1G_11381 or CC1G_13619 or CC1G_14600 or CC1G_15845 | -
Orotidine-5'-phosphate:diphosphate phospho-alpha-D-ribosyl-transferase | orotate + 5-phosphoribosyl diphosphate ⇌ diphosphate(3-) + orotidine 5'-phosphate(3-) | intracellular | 2.4.2.10 | CC1G_05488 | -
orotidine-5'-phosphate carboxy-lyase (UMP-forming) | H(+) + orotidine 5'-phosphate(3-) ⇌ CO(2) + UMP(2-) | intracellular | 4.1.1.23 | CC1G_00393 | -
ATP:UMP phosphotransferase | UDP + ADP ⇌ ATP + UMP(2-) | intracellular | 2.7.4.14, 2.7.4.22, 2.7.4.25, 2.7.4.4 | CC1G_11766 | -
UMP:diphosphate phospho-alpha-D-ribosyltransferase | uracil + 5-phosphoribosyl diphosphate ⇌ diphosphate(3-) + UMP(2-) | intracellular | 2.4.2.9 | CC1G_00435 or CC1G_06659 | -
Deoxycytidine triphosphate:DNA deoxynucleotidyltransferase (DNA-directed) | diphosphate(3-) + DNA ⇌ dCTP(3-) + DNA | intracellular | 2.7.7.7 | CC1G_00389 or CC1G_00910 or CC1G_02946 or CC1G_03792 or CC1G_05692 or CC1G_05722 or CC1G_07186 or CC1G_07347 or CC1G_09909 or CC1G_11942 or CC1G_14810 or CC1G_08656 or CC1G_13640 | -
dCTP:uridine 5'-phosphotransferase | 2 H(+) + dCDP + UMP(2-) ⇌ uridine + dCTP(3-) | intracellular | 2.7.1.48 | CC1G_12413 | -
dCTP:cytidine 5'-phosphotransferase | 2 H(+) + CMP + dCDP ⇌ cytidine + dCTP(3-) | intracellular | 2.7.1.48 | CC1G_12413 | -
ATP:cytidine 5'-phosphotransferase | H(+) + CMP + ADP ⇌ ATP + cytidine | intracellular | 2.7.1.-, 2.7.1.48, 2.7.1.76 | CC1G_12413 | -
UTP:cytidine 5'-phosphotransferase | 2 H(+) + UDP + CMP ⇌ UTP (3-) + cytidine | intracellular | 2.7.1.48 | CC1G_12413 | -
GTP:cytidine 5'-phosphotransferase | H(+) + cytidine + GTP ⇌ H(+) + GDP(2-) + CMP | intracellular | 2.7.1.-, 2.7.1.48 | CC1G_12413 | -
GTP:uridine 5'-phosphotransferase | H(+) + uridine + GTP ⇌ H(+) + GDP(2-) + UMP(2-) | intracellular | 2.7.1.48 | CC1G_12413 | -
ATP:uridine 5'-phosphotransferase | H(+) + ADP + UMP(2-) ⇌ uridine + ATP | intracellular | 2.7.1.48 | CC1G_12413 | -
UTP:uridine 5'-phosphotransferase | 2 H(+) + UDP + UMP(2-) ⇌ UTP (3-) + uridine | intracellular | 2.7.1.48 | CC1G_12413 | -
ITP:uridine 5'-phosphotransferase | 2 H(+) + UMP(2-) + IDP ⇌ uridine + ITP(3-) | intracellular | 2.7.1.48 | CC1G_12413 | -
ITP:cytidine 5'-phosphotransferase | 2 H(+) + CMP + IDP ⇌ cytidine + ITP(3-) | intracellular | 2.7.1.48 | CC1G_12413 | -
dATP:cytidine 5'-phosphotransferase | H(+) + CMP + dADP ⇌ dATP + cytidine | intracellular | 2.7.1.48 | CC1G_12413 | -
dGTP:cytidine 5'-phosphotransferase | 2 H(+) + CMP + dGDP ⇌ cytidine + dGTP(3-) | intracellular | 2.7.1.48 | CC1G_12413 | -
dTTP:cytidine 5'-phosphotransferase | 2 H(+) + dTDP + CMP ⇌ cytidine + dTTP(3-) | intracellular | 2.7.1.48 | CC1G_12413 | -
dUTP:cytidine 5'-phosphotransferase | 2 H(+) + CMP + dUDP ⇌ cytidine + dUTP(3-) | intracellular | 2.7.1.48 | CC1G_12413 | -
Cytidine-5'-monophosphate phosphohydrolase | H2O + CMP ⇌ cytidine + phosphate | intracellular | 3.1.3.1, 3.1.3.2, 3.1.3.5 | CC1G_04844 | -
Cytidine aminohydrolase | H(+) + H2O + cytidine ⇌ NH4(+) + uridine | intracellular | 3.5.4.5 | CC1G_03988 | -
UTP:ammonia ligase (ADP-forming) | 2 H(+) + CTP(3-) + ADP + phosphate ⇌ UTP (3-) + NH4(+) + ATP | intracellular | 6.3.4.2 | CC1G_05482 | -
dCMP aminohydrolase | H(+) + H2O + dCMP(2-) ⇌ NH4(+) + dUMP | intracellular | 3.5.4.12, 3.5.4.14 | CC1G_01851 | -
dUTP nucleotidohydrolase | H2O + dUTP(3-) ⇌ H(+) + diphosphate(3-) + dUMP | intracellular | 3.6.1.19, 3.6.1.23 | CC1G_00125 or CC1G_08181 | -
ATP:dUMP phosphotransferase | dUDP + ADP ⇌ dUMP + ATP | intracellular | 2.7.4.14, 2.7.4.22, 2.7.4.25, 2.7.4.4, 2.7.4.9, 2.7.4.- | CC1G_05920 | -
5,10-Methylenetetrahydrofolate:dUMP C-methyltransferase | (6R)-5,10-methylenetetrahydrofolate + dUMP ⇌ dTMP + dihydrofolate(2-) | intracellular | 2.1.1.45 | CC1G_01532 | -
ATP:dTMP phosphotransferase | dTDP + ADP ⇌ dTMP + ATP | intracellular | 2.7.4.12, 2.7.4.9 | CC1G_05920 | -
Thymidylate 5'-phosphohydrolase | H2O + dTMP ⇌ thymidine + phosphate | intracellular | 3.1.3.35, 3.1.3.5 | CC1G_04844 | -
deoxythymidine triphosphate:DNA deoxynucleotidyltransferase (DNA-directed) | diphosphate(3-) + DNA ⇌ dTTP(3-) + DNA | intracellular | 2.7.7.7 | CC1G_00389 or CC1G_00910 or CC1G_02946 or CC1G_03792 or CC1G_05692 or CC1G_05722 or CC1G_07186 or CC1G_07347 or CC1G_09909 or CC1G_11942 or CC1G_14810 or CC1G_08656 or CC1G_13640 | -
dTTP:uridine 5'-phosphotransferase | 2 H(+) + dTDP + UMP(2-) ⇌ uridine + dTTP(3-) | intracellular | 2.7.1.48 | CC1G_12413 | -
ATP:dTDP phosphotransferase | H(+) + dTDP + ATP ⇌ dTTP(3-) + ADP | intracellular | 2.7.4.6 | CC1G_03855 | -
dATP:uridine 5'-phosphotransferase | H(+) + dADP + UMP(2-) ⇌ dATP + uridine | intracellular | 2.7.1.48 | CC1G_12413 | -
dGTP:uridine 5'-phosphotransferase | 2 H(+) + dGDP + UMP(2-) ⇌ uridine + dGTP(3-) | intracellular | 2.7.1.48 | CC1G_12413 | -
dUTP:uridine 5'-phosphotransferase | 2 H(+) + dUDP + UMP(2-) ⇌ uridine + dUTP(3-) | intracellular | 2.7.1.48 | CC1G_12413 | -
ATP:dUDP phosphotransferase | H(+) + ATP + dUDP ⇌ dUTP(3-) + ADP | intracellular | 2.7.4.6 | CC1G_03855 | -
Uridine 5'-monophosphate phosphohydrolase | H2O + UMP(2-) ⇌ uridine + phosphate | intracellular | 3.1.3.1, 3.1.3.2, 3.1.3.25, 3.1.3.31, 3.1.3.5, 3.1.4.16 | CC1G_04844 | -
Uridine:phosphate alpha-D-ribosyltransferase | uridine + phosphate ⇌ uracil + alpha-D-ribose 1-phosphate(2-) | intracellular | 2.4.2.2, 2.4.2.3 | CC1G_05833 | -
Uridine ribohydrolase | H2O + uridine ⇌ uracil + beta-D-ribose | intracellular | 3.2.2.3 | CC1G_08134 | -
deoxyuridine:orthophosphate 2-deoxy-D-ribosyltransferase | 2'-deoxyuridine + phosphate ⇌ uracil + 2-deoxy-alpha-D-ribose 1-phosphate(2-) | intracellular | 2.4.2.1, 2.4.2.2, 2.4.2.23, 2.4.2.4 | CC1G_09831 | -
uracil hydro-lyase (adding D-ribose 5-phosphate;pseudouridine-5'-phosphate-forming) | H2O + pseudouridine 5'-phosphate(2-) ⇌ uracil + D-ribose 5-phosphate | intracellular | 3.2.-.-, 4.2.1.70 | CC1G_13635 | -
Uridine triphosphate pyrophosphohydrolase | H(+) + diphosphate(3-) + UMP(2-) ⇌ UTP (3-) + H2O | intracellular | 3.1.3.31, 3.1.4.1, 3.6.1.19, 3.6.1.23, 3.6.1.8, 3.6.1.9 | CC1G_08181 | -
ATP:UDP phosphotransferase | H(+) + UDP + ATP ⇌ UTP (3-) + ADP | intracellular | 2.7.4.6 | CC1G_03855 | -
Deoxycytidine aminohydrolase | H(+) + H2O + 2'-deoxycytidine ⇌ NH4(+) + 2'-deoxyuridine | intracellular | 3.5.4.14, 3.5.4.5 | CC1G_03988 | -
ATP:dCDP phosphotransferase | H(+) + ATP + dCDP ⇌ dCTP(3-) + ADP | intracellular | 2.7.4.6 | CC1G_03855 | -
(S)-dihydroorotate:quinone oxidoreductase | orotate + a quinol ⇌ a quinone + (S)-dihydroorotate | intracellular | 1.3.5.2 | CC1G_00927 or CC1G_03745 | -
(S)-dihydroorotate:NAD+ oxidoreductase | H(+) + NADH(2-) + orotate ⇌ (S)-dihydroorotate + NAD(+) | intracellular | 1.3.1.14, 1.3.3.2, 1.3.99.11 | CC1G_00927 or CC1G_03745 | -
ATP:CDP phosphotransferase | H(+) + CDP + ATP ⇌ CTP(3-) + ADP | intracellular | 2.7.4.3, 2.7.4.6 | CC1G_03855 | -
ATP:CMP phosphotransferase | CDP + ADP ⇌ ATP + CMP | intracellular | 2.7.4.14, 2.7.4.25, 2.7.4.3 | CC1G_11766 | -
ATP:pseudouridine 5'-phosphotransferase | H(+) + pseudouridine 5'-phosphate(2-) + ADP ⇌ ATP + pseudouridine | intracellular | 2.7.1.83 | CC1G_13635 | -
3-hydroxypropionate:NADP+ oxidoreductase | H(+) + 3-oxopropanoate + NADPH ⇌ NADP(+) + 3-hydroxypropanoate | intracellular | 1.1.1.-, 1.1.1.298 | CC1G_04263 | -
NADPH:oxidized-thioredoxin oxidoreductase | H(+) + thioredoxin disulfide + NADPH ⇌ thioredoxin + NADP(+) | intracellular | 1.6.4.5, 1.8.1.9 | CC1G_05058 | -
2'-Deoxyuridine 5'-diphosphate:oxidized-thioredoxin 2'-oxidoreductase | thioredoxin + UDP ⇌ thioredoxin disulfide + H2O + dUDP | intracellular | 1.17.4.1 | CC1G_00201 or CC1G_03383 | -
2'-Deoxycytidine diphosphate:oxidized-thioredoxin 2'-oxidoreductase | thioredoxin + CDP ⇌ thioredoxin disulfide + H2O + dCDP | intracellular | 1.17.4.1 | CC1G_00201 or CC1G_03383 | -
ATP:dCMP phosphotransferase | dCDP + ADP ⇌ dCMP(2-) + ATP | intracellular | 2.7.4.14, 2.7.4.25, 2.7.4.- | CC1G_11766 | -
2'-Deoxycytidine 5'-monophosphate phosphohydrolase | H2O + dCMP(2-) ⇌ 2'-deoxycytidine + phosphate | intracellular | 3.1.3.-, 3.1.3.5 | CC1G_04844 | -
dCDP nucleotidohydrolase | H2O + dCDP ⇌ H(+) + dCMP(2-) + phosphate | intracellular | 3.6.1.12, 3.6.1.15, 3.6.1.19, 3.6.1.6, 3.6.1.9 | CC1G_11766 | -

Subsystem: Pyrimidine metabolism